Pathway: Cyanoamino acid metabolism - Spirosoma foliorum
KEGG pathway sfol00460
Organism: Spirosoma foliorum (Prokaryotes > Bacteria > Bacteroidota > Spirosoma)
Genes are placed on KEGG's reference pathway by orthology. The organism may not use every step.
Class: Metabolism > Metabolism of other amino acids

Reactions
- alpha-Aminopropiononitrile => Alanine. alpha-Aminopropiononitrile + 2 H2O <=> Alanine + Ammonia (R03542, EC 3.5.5.1). Catalysed by nitrilase: H3H32_27500.
- gamma-Amino-gamma-cyanobutanoate => Glutamate. gamma-Amino-gamma-cyanobutanoate + 2 H2O <=> Glutamate + Ammonia (R01887, EC 3.5.5.1). Catalysed by nitrilase: H3H32_27500.
- L-Asparagine => L-Aspartate. L-Asparagine + H2O <=> L-Aspartate + Ammonia (R00485, EC 3.5.1.1). Catalysed by L-asparaginase: H3H32_10580.
- 3-Cyano-L-alanine => gamma-Glutamyl-beta-cyanoalanine. 3-Cyano-L-alanine + L-Glutamate <=> gamma-Glutamyl-beta-cyanoalanine + H2O (R03970, EC 2.3.2.2). Catalysed by gamma-glutamyltranspeptidase / glutathione hydrolase: ggt (H3H32_15620), ggt (H3H32_21280), ggt (H3H32_24590).
- 3-Aminopropiononitrile => gamma-Glutamyl-beta-aminopropiononitrile. 3-Aminopropiononitrile + L-Glutamate <=> gamma-Glutamyl-beta-aminopropiononitrile + H2O (R03971, EC 2.3.2.2). Catalysed by gamma-glutamyltranspeptidase / glutathione hydrolase: ggt.
- Dhurrin => (S)-4-Hydroxymandelonitrile. Dhurrin + H2O <=> (S)-4-Hydroxymandelonitrile + beta-D-Glucose (R10035, EC 3.2.1.21). Catalysed by beta-glucosidase: H3H32_05155; beta-glucosidase: H3H32_10175.
- Glycine <=> L-Serine. 5,10-Methylenetetrahydrofolate + Glycine + H2O <=> Tetrahydrofolate + L-Serine (R00945, EC 2.1.2.1). Catalysed by glycine hydroxymethyltransferase: H3H32_28685.
- Prunasin => Mandelonitrile. Prunasin + H2O <=> Mandelonitrile + D-Glucose (R02558, EC 3.2.1.21). Catalysed by beta-glucosidase: H3H32_05155; beta-glucosidase: H3H32_10175.
- Amygdalin => Prunasin. Prunasin + D-Glucose <=> Amygdalin + H2O (R02985, EC 3.2.1.21). Catalysed by beta-glucosidase: H3H32_05155; beta-glucosidase: H3H32_10175.
- Lotaustralin => (2R)-2-Hydroxy-2-methylbutanenitrile. Lotaustralin + H2O <=> (2R)-2-Hydroxy-2-methylbutanenitrile + beta-D-Glucose (R10039, EC 3.2.1.21). Catalysed by beta-glucosidase: H3H32_05155; beta-glucosidase: H3H32_10175.
- Linamarin => Acetone cyanohydrin. Linamarin + H2O <=> Acetone cyanohydrin + beta-D-Glucose (R10040, EC 3.2.1.21). Catalysed by beta-glucosidase: H3H32_05155; beta-glucosidase: H3H32_10175.
